DEx/H-box helicases activate type I IFN and inflammatory cytokines production

Organism: Caenorhabditis elegans
Source: Reactome R-CEL-3134963

Inferred computationally, by protein orthology, from the curated human pathway; names of forms and residue numbers follow that pathway's proteins.

PMID: 20696886

Parent pathway: Cytosolic sensors of pathogen-associated DNA

Steps:

Step 1: DHX9 binds DNA
Inputs: DHX9 (rha-1) + Unmethylated CpG DNA
Outputs: DHX9:CpG
Location: cytosol
Where:
  DHX9:CpG = complex of DHX9 (rha-1), Unmethylated CpG DNA
PMID: 20696886

Genes (1): rha-1